L-alanine degradation via transaminase pathway in Harpegnathos saltator

Class: Amino-acid degradation. Proteins placed by automatic annotation (unreviewed entries).

Sub-pathway: pyruvate from L-alanine
Step 1 of 1: alanine transaminase (EC 2.6.1.2). Genes: EAI_01731 (E2B482)
  L-alanine + 2-oxoglutarate = pyruvate + L-glutamate [RHEA:19453]
